Valine, leucine and isoleucine degradation - Sulfobacillus thermotolerans
KEGG pathway sthr00280
Organism: Sulfobacillus thermotolerans (Prokaryotes > Bacteria > Clostridia > Sulfobacillus)
Derived from the reference map by orthology, which does not show that the pathway is active here.
Class: Metabolism > Amino acid metabolism

Leucine degradation, leucine => acetoacetate + acetyl-CoA (module M00036, partly present):
1) L-Leucine <=> 4-Methyl-2-oxopentanoate. L-Leucine + 2-Oxoglutarate <=> 4-Methyl-2-oxopentanoate + L-Glutamate (R01090, EC 2.6.1.42). Catalysed by branched-chain amino acid aminotransferase: BXT84_09785, BXT84_12140.
2) 4-Methyl-2-oxopentanoate + Enzyme N6-(lipoyl)lysine => [Dihydrolipoyllysine-residue (2-methylpropanoyl)transferase] S-(3-methylbutanoyl)dihydrolipoyllysine. 4-Methyl-2-oxopentanoate + Thiamin diphosphate <=> 3-Methyl-1-hydroxybutyl-ThPP + CO2 (R07601, EC 1.2.4.4). Catalysed by 2-oxoisovalerate dehydrogenase E1 component subunit alpha: BXT84_00980, BXT84_00985; 2-oxoisovalerate dehydrogenase E1 component subunit beta: BXT84_00990. Then: 3-Methyl-1-hydroxybutyl-ThPP + Enzyme N6-(lipoyl)lysine <=> [Dihydrolipoyllysine-residue (2-methylpropanoyl)transferase] S-(3-methylbutanoyl)dihydrolipoyllysine + Thiamin diphosphate (R07602, EC 1.2.4.4). Catalysed by 2-oxoisovalerate dehydrogenase E1 component subunit alpha: BXT84_00980, BXT84_00985; 2-oxoisovalerate dehydrogenase E1 component subunit beta: BXT84_00990.
3) [Dihydrolipoyllysine-residue (2-methylpropanoyl)transferase] S-(3-methylbutanoyl)dihydrolipoyllysine => 3-Methylbutanoyl-CoA + Enzyme N6-(dihydrolipoyl)lysine. 3-Methylbutanoyl-CoA + Enzyme N6-(dihydrolipoyl)lysine <=> CoA + [Dihydrolipoyllysine-residue (2-methylpropanoyl)transferase] S-(3-methylbutanoyl)dihydrolipoyllysine (R04097, EC 2.3.1.168). Catalysed by 2-oxoisovalerate dehydrogenase E2 component (dihydrolipoyl transacylase): BXT84_00995.
4) Enzyme N6-(dihydrolipoyl)lysine => Enzyme N6-(lipoyl)lysine. Enzyme N6-(dihydrolipoyl)lysine + NAD+ <=> Enzyme N6-(lipoyl)lysine + NADH + H+ (R07618, EC 1.8.1.4). Catalysed by dihydrolipoyl dehydrogenase: BXT84_00975, BXT84_01035, BXT84_01885, BXT84_13485.
5) From the product of step 3: 3-Methylbutanoyl-CoA => 3-Methylcrotonyl-CoA. 3-Methylbutanoyl-CoA + FAD <=> 3-Methylcrotonyl-CoA + FADH2 (R04095, EC 1.3.8.7). Catalysed by acyl-CoA dehydrogenase: BXT84_07380.
6) 3-Methylcrotonyl-CoA => 3-Methylglutaconyl-CoA. Reaction R04138. No gene is listed for this step.
7) 3-Methylglutaconyl-CoA <=> (S)-3-Hydroxy-3-methylglutaryl-CoA. Reaction R02085. No gene is listed for this step.
8) (S)-3-Hydroxy-3-methylglutaryl-CoA => Acetoacetate. (S)-3-Hydroxy-3-methylglutaryl-CoA <=> Acetyl-CoA + Acetoacetate (R01360, EC 4.1.3.4). Catalysed by hydroxymethylglutaryl-CoA lyase: BXT84_09640, BXT84_11090.

Further reactions:
- (R)-Methylmalonyl-CoA <=> Succinyl-CoA (R00833, EC 5.4.99.2). Catalysed by methylmalonyl-CoA mutase, N-terminal domain: BXT84_04505; methylmalonyl-CoA mutase, C-terminal domain: BXT84_05385.
- L-Leucine <=> 4-Methyl-2-oxopentanoate. L-Leucine + H2O + NAD+ <=> 4-Methyl-2-oxopentanoate + Ammonia + NADH + H+ (R01088, EC 1.4.1.9). Catalysed by leucine dehydrogenase: BXT84_05915.
- 3-Methyl-2-oxobutanoic acid + Thiamin diphosphate => 2-Methyl-1-hydroxypropyl-ThPP. 3-Methyl-2-oxobutanoic acid + Thiamin diphosphate <=> 2-Methyl-1-hydroxypropyl-ThPP + CO2 (R07599, EC 1.2.4.4). Catalysed by 2-oxoisovalerate dehydrogenase E1 component subunit alpha: BXT84_00980, BXT84_00985; 2-oxoisovalerate dehydrogenase E1 component subunit beta: BXT84_00990.
- 2-Methyl-1-hydroxypropyl-ThPP + Enzyme N6-(lipoyl)lysine <=> [Dihydrolipoyllysine-residue (2-methylpropanoyl)transferase] S-(2-methylpropanoyl)dihydrolipoyllysine + Thiamin diphosphate (R07600, EC 1.2.4.4). Catalysed by 2-oxoisovalerate dehydrogenase E1 component subunit alpha: BXT84_00980, BXT84_00985; 2-oxoisovalerate dehydrogenase E1 component subunit beta: BXT84_00990.
- (S)-3-Methyl-2-oxopentanoic acid + Thiamin diphosphate => 2-Methyl-1-hydroxybutyl-ThPP. (S)-3-Methyl-2-oxopentanoic acid + Thiamin diphosphate <=> 2-Methyl-1-hydroxybutyl-ThPP + CO2 (R07603, EC 1.2.4.4). Catalysed by 2-oxoisovalerate dehydrogenase E1 component subunit alpha: BXT84_00980, BXT84_00985; 2-oxoisovalerate dehydrogenase E1 component subunit beta: BXT84_00990.
- Enzyme N6-(lipoyl)lysine + 2-Methyl-1-hydroxybutyl-ThPP => [Dihydrolipoyllysine-residue (2-methylpropanoyl)transferase] S-(2-methylbutanoyl)dihydrolipoyllysine + Thiamin diphosphate. 2-Methyl-1-hydroxybutyl-ThPP + Enzyme N6-(lipoyl)lysine <=> [Dihydrolipoyllysine-residue (2-methylpropanoyl)transferase] S-(2-methylbutanoyl)dihydrolipoyllysine + Thiamin diphosphate (R07604, EC 1.2.4.4). Catalysed by 2-oxoisovalerate dehydrogenase E1 component subunit alpha: BXT84_00980, BXT84_00985; 2-oxoisovalerate dehydrogenase E1 component subunit beta: BXT84_00990.
- [Dihydrolipoyllysine-residue (2-methylpropanoyl)transferase] S-(2-methylbutanoyl)dihydrolipoyllysine => (S)-2-Methylbutanoyl-CoA + Enzyme N6-(dihydrolipoyl)lysine. (S)-2-Methylbutanoyl-CoA + Enzyme N6-(dihydrolipoyl)lysine <=> CoA + [Dihydrolipoyllysine-residue (2-methylpropanoyl)transferase] S-(2-methylbutanoyl)dihydrolipoyllysine (R03174, EC 2.3.1.168). Catalysed by 2-oxoisovalerate dehydrogenase E2 component (dihydrolipoyl transacylase): BXT84_00995.
- (S)-2-Methylbutanoyl-CoA => 2-Methylbut-2-enoyl-CoA. (S)-2-Methylbutanoyl-CoA + Acceptor <=> 2-Methylbut-2-enoyl-CoA + Reduced acceptor (R03172, EC 1.3.8.7). Catalysed by acyl-CoA dehydrogenase: BXT84_07380.
- 2-Methylbut-2-enoyl-CoA => (2S,3S)-3-Hydroxy-2-methylbutanoyl-CoA. (2S,3S)-3-Hydroxy-2-methylbutanoyl-CoA <=> 2-Methylbut-2-enoyl-CoA + H2O (R04204, EC 4.2.1.17). Catalysed by enoyl-CoA hydratase: BXT84_12400.
- 2-Methylacetoacetyl-CoA => Propanoyl-CoA + Acetyl-CoA. Propanoyl-CoA + Acetyl-CoA <=> CoA + 2-Methylacetoacetyl-CoA (R00927, EC 2.3.1.16). Catalysed by acetyl-CoA acyltransferase: BXT84_07390.
- Acetyl-CoA <=> Acetoacetyl-CoA. 2 Acetyl-CoA <=> CoA + Acetoacetyl-CoA (R00238, EC 2.3.1.16, 2.3.1.9). Catalysed by acetyl-CoA C-acetyltransferase: BXT84_08590; acetyl-CoA acyltransferase: BXT84_07390.
- [Dihydrolipoyllysine-residue (2-methylpropanoyl)transferase] S-(2-methylpropanoyl)dihydrolipoyllysine => 2-Methylpropanoyl-CoA + Enzyme N6-(dihydrolipoyl)lysine. 2-Methylpropanoyl-CoA + Enzyme N6-(dihydrolipoyl)lysine <=> CoA + [Dihydrolipoyllysine-residue (2-methylpropanoyl)transferase] S-(2-methylpropanoyl)dihydrolipoyllysine (R02662, EC 2.3.1.168). Catalysed by 2-oxoisovalerate dehydrogenase E2 component (dihydrolipoyl transacylase): BXT84_00995.
- 2-Methylpropanoyl-CoA => 2-Methylprop-2-enoyl-CoA. 2-Methylpropanoyl-CoA + Acceptor <=> 2-Methylprop-2-enoyl-CoA + Reduced acceptor (R02661, EC 1.3.8.7). Catalysed by acyl-CoA dehydrogenase: BXT84_07380.
- 2-Methylprop-2-enoyl-CoA => (S)-3-Hydroxyisobutyryl-CoA. 2-Methylprop-2-enoyl-CoA + H2O <=> (S)-3-Hydroxyisobutyryl-CoA (R04224, EC 4.2.1.17). Catalysed by enoyl-CoA hydratase: BXT84_12400.
- (S)-3-Hydroxyisobutyrate <=> (S)-Methylmalonate semialdehyde. (S)-3-Hydroxyisobutyrate + NAD+ <=> (S)-Methylmalonate semialdehyde + NADH + H+ (R05066, EC 1.1.1.31). Catalysed by 3-hydroxyisobutyrate dehydrogenase: BXT84_14615.
- (S)-Methylmalonate semialdehyde => Methylmalonate. (S)-Methylmalonate semialdehyde + NAD+ + H2O <=> Methylmalonate + NADH + H+ (R03869, EC 1.2.1.3). Catalysed by aldehyde dehydrogenase (NAD+): BXT84_07630.
- 3-Methylcrotonyl-CoA <=> 3-Hydroxyisovaleryl-CoA. 3-Hydroxyisovaleryl-CoA <=> 3-Methylcrotonyl-CoA + H2O (R04137, EC 4.2.1.17). Catalysed by enoyl-CoA hydratase: BXT84_12400.
- Acetoacetate => Acetoacetyl-CoA. ATP + Acetoacetate + CoA <=> AMP + Diphosphate + Acetoacetyl-CoA (R01357, EC 6.2.1.16). Catalysed by acetoacetyl-CoA synthetase: BXT84_05955.
- L-Valine <=> 3-Methyl-2-oxobutanoic acid. L-Valine + 2-Oxoglutarate <=> 3-Methyl-2-oxobutanoic acid + L-Glutamate (R01214, EC 2.6.1.42). Catalysed by branched-chain amino acid aminotransferase: BXT84_09785, BXT84_12140.
- L-Valine <=> 3-Methyl-2-oxobutanoic acid. L-Valine + H2O + NAD+ <=> 3-Methyl-2-oxobutanoic acid + Ammonia + NADH + H+ (R01434, EC 1.4.1.9). Catalysed by leucine dehydrogenase: BXT84_05915.
- 2-Methyl-3-oxopropanoate => Propanoyl-CoA. 2-Methyl-3-oxopropanoate + CoA + NAD+ <=> Propanoyl-CoA + CO2 + NADH + H+ (R00922, EC 1.2.1.27). Catalysed by malonate-semialdehyde dehydrogenase (acetylating) / methylmalonate-semialdehyde dehydrogenase: BXT84_08065.
- L-Isoleucine <=> (S)-3-Methyl-2-oxopentanoic acid. L-Isoleucine + 2-Oxoglutarate <=> (S)-3-Methyl-2-oxopentanoic acid + L-Glutamate (R02199, EC 2.6.1.42). Catalysed by branched-chain amino acid aminotransferase: BXT84_09785, BXT84_12140.
- L-3-Aminoisobutanoate <=> (S)-Methylmalonate semialdehyde. L-3-Aminoisobutanoate + 2-Oxoglutarate <=> (S)-Methylmalonate semialdehyde + L-Glutamate (R04188, EC 2.6.1.22). Catalysed by 4-aminobutyrate aminotransferase / (S)-3-amino-2-methylpropionate transaminase / 5-aminovalerate transaminase: BXT84_12085.
